Organism: Niveispirillum cyanobacteriorum TH16, genome GCF_002868735.1 (Alphaproteobacteria); 3 of 4 orthologous groups of one pathway present.

- FhaC, Two-partner (type Vb) secretion system  protein, HlyB/FhaC/ShlB/HecB family (COG2831): C0V82_RS21385 (WP_158660116.1, 547 aa)
- TamB, Autotransporter translocation and assembly protein TamB (COG2911): C0V82_RS15495 (WP_158659958.1, 1453 aa)
- EstA, Secreted esterase EstA, contains T5SS autotransporter beta-barrel domain (COG5571): C0V82_RS08870 (WP_158659820.1, 624 aa), C0V82_RS23195 (WP_102114797.1, 598 aa)
Not found in this genome: Hia (COG5295)

Pathway or system: Type V secretion system.
